Organism: Nicoliella spurrieriana SGEP1 A5, genome GCF_023380205.1 (Bacilli); 2 of 3 orthologous groups of one pathway present.

- ThrB, Homoserine kinase (COG0083; EC 2.7.1.39): MOO44_RS00770 (WP_260116013.1, 302 aa), MOO44_RS02335 (WP_260116834.1, 290 aa)
  L-homoserine + ATP = O-phospho-L-homoserine + ADP + H(+)
- ThrC, Threonine synthase (COG0498; EC 4.2.3.1): MOO44_RS00775 (WP_260116014.1, 495 aa)
  O-phospho-L-homoserine + H2O = L-threonine + phosphate
Not found in this genome: SrkA (COG2334)

Pathway or system: Threonine biosynthesis.
